Isopentenyl diphosphate biosynthesis via mevalonate pathway in Aptenodytes patagonicus

Class: Isoprenoid biosynthesis. Proteins placed by automatic annotation (unreviewed entries).

Sub-pathway: isopentenyl diphosphate from (R)-mevalonate
Step 1 of 3: mevalonate kinase (EC 2.7.1.36). Genes: MVK (FQA23_0004605, A0A8J4UYV3)
  (R)-mevalonate + ATP = (R)-5-phosphomevalonate + ADP + H(+) [RHEA:17065]
